Rmi2
Organism: Rattus norvegicus (translated from human by orthology)
Evidence: text mining, prediction, high-throughput screens or automatic expansion of pathway diagrams; not curated as such by hand
Identifier: A0A8I6A014

Text-mined or predicted regulation:
1. Transcription factors without a cited paper, each regulates transcription of Rmi2: A0A8I5ZMQ8, Foxa1, Hnf4a [ENCODE-distal, PAZAR, DoRothEA confidence D]; A6K2T4, A6K7B1, A6KID6, E2f6, Ep300, Jun, Jund, Maff, Myc, Rad21, Tbp [ENCODE-distal]; A6KC47, Egr1, Esr1, Ets1, Fos, Foxp1, Gata3, Mitf, Tfap2c [PAZAR, DoRothEA confidence D]; F7EYG9, Pax5, Rara, Zfp318 [ReMap, DoRothEA confidence D]